Pyridoxal phosphate biosynthesis in Promethearchaeota archaeon bin132

Genome GCA_020343655.1 (Asgardarchaeota); 1 of 8 orthologous groups present.

- PdxB, 4-phosphoerythronate dehydrogenase (COG1052; EC 1.1.1.290): JSV23_11050 (UCD01395.1, 377 aa)
Not found in this genome: dxs (COG1154), pdxA (COG1995), pdxJ (COG0854), pdxK (COG2240), pdxH (COG0259), SNZ1 (COG0214), SNZ2 (COG0311)
